Organism: Clostridium neonatale. Proteins placed by automatic annotation (unreviewed entries).

Other members. Genes: CQ394_20725 (A0A2A7MCR9), CQ394_06350 (A0A2A7MHZ5)

Pathway: sucrose metabolism (glycan biosynthesis) in Clostridium neonatale.
